# Aminoacyl-tRNA biosynthesis - Protobothrops mucrosquamatus (Taiwan habu)
KEGG pathway pmur00970
Organism: Protobothrops mucrosquamatus (Taiwan habu) (Eukaryotes > Animals > Reptiles > Squamata)
The steps and any description are KEGG's general ones. This genome's genes are matched to them by orthology.
Class: Genetic Information Processing > Translation

[Reactions]
L-Tyrosine => L-Tyrosyl-tRNA(Tyr). ATP + L-Tyrosine + tRNA(Tyr) <=> AMP + Diphosphate + L-Tyrosyl-tRNA(Tyr) (R02918, EC 6.1.1.1). Catalysed by tyrosyl-tRNA synthetase: YARS1 (107283714), YARS2 (107287201).
L-Alanine => L-Alanyl-tRNA. ATP + L-Alanine + tRNA(Ala) <=> AMP + Diphosphate + L-Alanyl-tRNA (R03038, EC 6.1.1.7). Catalysed by alanyl-tRNA synthetase: AARS1 (107292575), AARS2 (107294664).
L-Arginine => L-Arginyl-tRNA(Arg). ATP + L-Arginine + tRNA(Arg) <=> AMP + Diphosphate + L-Arginyl-tRNA(Arg) (R03646, EC 6.1.1.19). Catalysed by arginyl-tRNA synthetase: RARS2 (107284743), RARS1 (107290453).
L-Asparagine => L-Asparaginyl-tRNA(Asn). ATP + L-Asparagine + tRNA(Asn) <=> AMP + Diphosphate + L-Asparaginyl-tRNA(Asn) (R03648, EC 6.1.1.22). Catalysed by asparaginyl-tRNA synthetase: 107297380.
L-Asparaginyl-tRNA(Asn) => L-Aspartyl-tRNA(Asn). L-Asparaginyl-tRNA(Asn) + L-Glutamate + Orthophosphate + ADP <=> L-Aspartyl-tRNA(Asn) + L-Glutamine + ATP + H2O (R04212, EC 6.3.5.6). Catalysed by aspartyl-tRNA(Asn)/glutamyl-tRNA(Gln) amidotransferase subunit A: QRSL1 (107288300); aspartyl-tRNA(Asn)/glutamyl-tRNA(Gln) amidotransferase subunit B: GATB (107295903); aspartyl-tRNA(Asn)/glutamyl-tRNA(Gln) amidotransferase subunit C: GATC (107300561).
L-Cysteine => L-Cysteinyl-tRNA(Cys). ATP + L-Cysteine + tRNA(Cys) <=> AMP + Diphosphate + L-Cysteinyl-tRNA(Cys) (R03650, EC 6.1.1.16). Catalysed by cysteinyl-tRNA synthetase: CARS2 (107283852), CARS1 (107292941).
L-Glutamine => Glutaminyl-tRNA. ATP + L-Glutamine + tRNA(Gln) <=> AMP + Diphosphate + Glutaminyl-tRNA (R03652, EC 6.1.1.18). Catalysed by glutaminyl-tRNA synthetase: QARS1 (107292774).
Glutaminyl-tRNA => L-Glutamyl-tRNA(Gln). Glutaminyl-tRNA + L-Glutamate + Orthophosphate + ADP <=> L-Glutamyl-tRNA(Gln) + L-Glutamine + ATP + H2O (R03905, EC 6.3.5.7). Catalysed by aspartyl-tRNA(Asn)/glutamyl-tRNA(Gln) amidotransferase subunit A: QRSL1; aspartyl-tRNA(Asn)/glutamyl-tRNA(Gln) amidotransferase subunit B: GATB; aspartyl-tRNA(Asn)/glutamyl-tRNA(Gln) amidotransferase subunit C: GATC.
Glycine => Glycyl-tRNA(Gly). ATP + Glycine + tRNA(Gly) <=> AMP + Diphosphate + Glycyl-tRNA(Gly) (R03654, EC 6.1.1.14). Catalysed by glycyl-tRNA synthetase: GARS1 (107284359).
L-Histidine => L-Histidyl-tRNA(His). ATP + L-Histidine + tRNA(His) <=> AMP + Diphosphate + L-Histidyl-tRNA(His) (R03655, EC 6.1.1.21). Catalysed by histidyl-tRNA synthetase: HARS1 (107283668), 107283671.
L-Isoleucine => L-Isoleucyl-tRNA(Ile). ATP + L-Isoleucine + tRNA(Ile) <=> AMP + Diphosphate + L-Isoleucyl-tRNA(Ile) (R03656, EC 6.1.1.5). Catalysed by isoleucyl-tRNA synthetase: IARS1 (107292259), IARS2 (107292299).
L-Leucine => L-Leucyl-tRNA. ATP + L-Leucine + tRNA(Leu) <=> AMP + Diphosphate + L-Leucyl-tRNA (R03657, EC 6.1.1.4). Catalysed by leucyl-tRNA synthetase: LARS1 (107291954), LARS2 (107293766).
L-Lysine => L-Lysyl-tRNA. ATP + L-Lysine + tRNA(Lys) <=> AMP + Diphosphate + L-Lysyl-tRNA (R03658, EC 6.1.1.6). Catalysed by lysyl-tRNA synthetase, class II: KARS1 (107283502).
L-Methionine => L-Methionyl-tRNA. ATP + L-Methionine + tRNA(Met) <=> AMP + Diphosphate + L-Methionyl-tRNA (R03659, EC 6.1.1.10). Catalysed by methionyl-tRNA synthetase: MARS2 (107291568), MARS1 (107293465).
L-Methionyl-tRNA + 10-Formyltetrahydrofolate <=> Tetrahydrofolate + N-Formylmethionyl-tRNA (R03940, EC 2.1.2.9). Catalysed by methionyl-tRNA formyltransferase: MTFMT (107290298), 107301798.
L-Phenylalanine => L-Phenylalanyl-tRNA(Phe). ATP + L-Phenylalanine + tRNA(Phe) <=> AMP + Diphosphate + L-Phenylalanyl-tRNA(Phe) (R03660, EC 6.1.1.20). Catalysed by phenylalanyl-tRNA synthetase alpha chain: FARS2 (107283007), FARSA (107285131); phenylalanyl-tRNA synthetase beta chain: FARSB (107289158).
L-Proline => L-Prolyl-tRNA(Pro). ATP + L-Proline + tRNA(Pro) <=> AMP + Diphosphate + L-Prolyl-tRNA(Pro) (R03661, EC 6.1.1.15). Catalysed by prolyl-tRNA synthetase: PARS2 (107294414); bifunctional glutamyl/prolyl-tRNA synthetase: EPRS1 (107292295).
L-Serine => L-Seryl-tRNA(Ser). ATP + L-Serine + tRNA(Ser) <=> AMP + Diphosphate + L-Seryl-tRNA(Ser) (R03662, EC 6.1.1.11). Catalysed by seryl-tRNA synthetase: SARS2 (107297301), SARS1 (107297698).
L-Threonine => L-Threonyl-tRNA(Thr). ATP + L-Threonine + tRNA(Thr) <=> AMP + Diphosphate + L-Threonyl-tRNA(Thr) (R03663, EC 6.1.1.3). Catalysed by threonyl-tRNA synthetase: TARS1 (107288399).
L-Tryptophan => L-Tryptophanyl-tRNA(Trp). ATP + L-Tryptophan + tRNA(Trp) <=> AMP + Diphosphate + L-Tryptophanyl-tRNA(Trp) (R03664, EC 6.1.1.2). Catalysed by tryptophanyl-tRNA synthetase: WARS2 (107285817), WARS1 (107291422).
L-Valine => L-Valyl-tRNA(Val). ATP + L-Valine + tRNA(Val) <=> AMP + Diphosphate + L-Valyl-tRNA(Val) (R03665, EC 6.1.1.9). Catalysed by valyl-tRNA synthetase: VARS2 (107295941), 107296256, 107299872.
L-Aspartate => L-Aspartyl-tRNA(Asp). tRNA(Asp) + L-Aspartate + ATP <=> L-Aspartyl-tRNA(Asp) + Diphosphate + AMP (R05577, EC 6.1.1.12). Catalysed by aspartyl-tRNA synthetase: DARS2 (107302850); aspartyl-tRNA synthetase: DARS1 (107284388).
L-Glutamate => L-Glutamyl-tRNA(Glu). tRNA(Glu) + L-Glutamate + ATP <=> L-Glutamyl-tRNA(Glu) + Diphosphate + AMP (R05578, EC 6.1.1.17). Catalysed by glutamyl-tRNA synthetase: EARS2 (107302601); bifunctional glutamyl/prolyl-tRNA synthetase: EPRS1.
L-Serine => L-Seryl-tRNA(Sec). ATP + L-Serine + tRNA(Sec) <=> AMP + Diphosphate + L-Seryl-tRNA(Sec) (R08218, EC 6.1.1.11). Catalysed by seryl-tRNA synthetase: SARS2, SARS1.
L-Seryl-tRNA(Sec) => O-Phosphoseryl-tRNA(Sec). L-Seryl-tRNA(Sec) + ATP <=> O-Phosphoseryl-tRNA(Sec) + ADP (R08223, EC 2.7.1.164). Catalysed by O-phosphoseryl-tRNA(Sec) kinase: PSTK (107285943).
O-Phosphoseryl-tRNA(Sec) => L-Selenocysteinyl-tRNA(Sec). O-Phosphoseryl-tRNA(Sec) + Selenophosphoric acid + H2O <=> L-Selenocysteinyl-tRNA(Sec) + 2 Orthophosphate (R08224, EC 2.9.1.2). Catalysed by O-phospho-L-seryl-tRNASec:L-selenocysteinyl-tRNA synthase: SEPSECS (107297774).
